Organism: Mus musculus (translated from human by orthology)
Evidence: text mining, prediction, high-throughput screens or automatic expansion of pathway diagrams; not curated as such by hand

Text-mined or predicted regulation:
Stat1 regulates transcription of [this gene product] [PAZAR, DoRothEA confidence D; PMID 17558387]
Transcription factors without a cited paper, each regulates transcription of [this gene product]: Ahr, Clock, Esrra, Foxa2, Hnf4g, Klf3, Myod1, Nr2f6, Nr5a2, Six2, Tfap4 [ReMap, DoRothEA confidence D]; Cebpa, Ctcf, E2f1, Esr1, Foxa1, Gata3, Sox2 [PAZAR, DoRothEA confidence D]; Hnf4a, Tfap2c, Tp53 [PAZAR, ReMap, DoRothEA confidence B]; Sox13 [ARACNe-GTEx, ReMap, DoRothEA confidence C]

Target: Smoc1
Identifier: A0A0R4J1E4